L-arginine biosynthesis in Trichophyton rubrum CBS 118892

Class: Amino-acid biosynthesis. Proteins placed by automatic annotation (unreviewed entries).

Sub-pathway: L-arginine from L-ornithine and carbamoyl phosphate
Step 3 of 3: argininosuccinate lyase (EC 4.3.2.1). Genes: TERG_04811 (F2SQE8)
  2-(N(omega)-L-arginino)succinate = fumarate + L-arginine [RHEA:24020]

Sub-pathway: N(2)-acetyl-L-ornithine from L-glutamate
Step 1 of 4: amino-acid N-acetyltransferase (EC 2.3.1.1). Genes: TERG_05935 (F2SS88)
  L-glutamate + acetyl-CoA = N-acetyl-L-glutamate + CoA + H(+) [RHEA:24292]
Step 1 of 4: amino-acid N-acetyltransferase (EC 2.3.1.1); glutamate N-acetyltransferase (EC 2.3.1.35). Genes: TERG_07765 (F2SYZ4)
  L-glutamate + acetyl-CoA = N-acetyl-L-glutamate + CoA + H(+) [RHEA:24292]
  N(2)-acetyl-L-ornithine + L-glutamate = N-acetyl-L-glutamate + L-ornithine [RHEA:15349]

Not placed at a step:
Other members. Genes: TERG_01290 (F2SBQ7), TERG_00748 (F2SD48), TERG_03478 (F2SKC5)
